Exchange and demand reactions in Megasphaera sp. BL7 & NM10 (metagenomic species pangenome msp_0197)
Subsystem of Gut microbiome atlas model msp_0197, a genome-scale metabolic model of Megasphaera sp. BL7 & NM10 (metagenomic species pangenome msp_0197). It holds 141 reactions.

Boundary reactions, boundary, both ways: Cl-; Cu2+; Mg; Ca2+; H2O; H2; Fe2+; fe3; L-Alanine; L-Arginine; L-Asparagine; L-Aspartate; L-Cysteine; L-Glutamate; L-Glutamine; L-Histidine; L-Isoleucine; L-Leucine; L-Lysine; L-Methionine; L-Phenylalanine; L-Threonine; L-Tryptophan; L-Tyrosine; L-Valine; Glycine; L-Proline; Mn2+; Co2+; Folate; H+; Zn2+; L-Serine.

Boundary reactions, boundary, enters the system: Sulfate; Phosphate; D-Glucose; Adenosine; AMP; Deoxyadenosine; Deoxycytidine; D-Ribose; Heme; HYXN; Inosine; LACT; L-Arabinose; Maltose; Niacin; Pyridoxal; Riboflavin; Sucrose; Thymidine; Uracil; Uridine; PAN; D-Fructose; D-Mannose; beta D-Galactose; Starch; Melibiose; N2.

Boundary reactions, boundary, leaves the system: NH3; Biomass; Butyrate; D-Lactate; Ethanol; Formate; L-Lactate; Propionate; CO2; Acetate; Succinate; (S,S)-2,3-Butanediol; H2S; Acetaldehyde; Choline; Acetoacetate; Formaldehyde; Fumarate; indol; Isovaleric acid.

Boundary reactions, boundary, closed by default: Nitrite; O2; Allantoin; Amylotriose; BIOT; Cytidine; Cytosine; D-Alanine; Deoxyguanosine; Deoxyinosine; Deoxyuridine; D-Serine; GLUM; Glycerol; GSH; Guanine; Homocysteine; L-Inositol; Ornithine; PPi; XAN; 5'-Deoxyadenosine; BET; Calomide; Cbl; Citrate; Cys-Gly; Dulcose; Glycolaldehyde; Maltohexaose; Methanol; N-Acetyl-D-glucosamine; PM; Putrescine; Sorbitol; Spermidine; Taurine; Thiamin; Oxidized glutathione; Adenine; Nicotinamide; D-Glutamate; N-Acetyl-D-mannosamine; Siroheme; Selenate; Menaquinone 7; 2-Demethylmenaquinone 8; Menaquinone 8; Ubiquinone-8; ABEE; Nicotinamide ribonucleotide; 1,2-Diacyl-sn-glycerol dioctadecanoyl; Oxalate; D-Mannitol; L-Fucose; Arabinan; Amylose; Melitose; H2O2; Sulfite.